Organism: Candidatus Rickettsiella viridis Ap-RA04, genome GCF_003966755.1 (Gammaproteobacteria); 11 of 11 orthologous groups of one pathway present.

- MurA, UDP-N-acetylglucosamine enolpyruvyl transferase (COG0766; EC 2.5.1.7): DMP02_RS00275 (WP_172594005.1, 424 aa)
- MurB, UDP-N-acetylmuramate dehydrogenase (COG0812; 1.3.1.98): DMP02_RS06245 (WP_126323284.1, 293 aa)
- MurC, UDP-N-acetylmuramate-alanine ligase (COG0773; EC 6.3.2.8): DMP02_RS01535 (WP_126322345.1, 449 aa), DMP02_RS06240 (WP_126323283.1, 472 aa)
- MurD, UDP-N-acetylmuramoylalanine-D-glutamate ligase (COG0771; EC 6.3.2.9): DMP02_RS06230 (WP_126323281.1, 456 aa)
- MurE, UDP-N-acetylmuramyl tripeptide synthase (COG0769; EC 6.3.2.13): DMP02_RS04700 (WP_126322909.1, 494 aa)
- MurF, UDP-N-acetylmuramyl pentapeptide synthase (COG0770; EC 6.3.2.10): DMP02_RS04685 (WP_197720792.1, 444 aa)
- Rfe, UDP-N-acetylmuramyl pentapeptide phosphotransferase/UDP-N-acetylglucosamine-1-phosphate transferase (COG0472; EC 2.7.8.13): DMP02_RS02585 (WP_126322528.1, 358 aa), DMP02_RS04680 (WP_126322906.1, 360 aa)
- MurG, UDP-N-acetylglucosamine:LPS N-acetylglucosamine transferase (COG0707; EC 2.4.1.227): DMP02_RS00720 (WP_126322207.1, 372 aa)
- MurI, Glutamate racemase (COG0796; EC 5.1.1.3): DMP02_RS06990 (WP_126323420.1, 270 aa)
- DdlA, D-alanine-D-alanine ligase (COG1181; EC 6.3.2.4): DMP02_RS04060 (WP_232019618.1, 374 aa)
- Alr, Alanine racemase (COG0787; EC 5.1.1.1): DMP02_RS02215 (WP_126322467.1, 367 aa)

Pathway or system: Mureine biosynthesis.
